Solute transport > primary active transport > V-type ATPase complex > peripheral V1 subcomplex > subunit H
Lonicera japonica, MapMan bin assignment (PLAZA 5.0)

Identifier: 24.1.1.2.8
Parent bin: Solute transport > primary active transport > V-type ATPase complex > peripheral V1 subcomplex

Genes assigned to this bin (2):
- Lj2C606G3
- Lj4A843G12
